Pathway: Glyoxylate and dicarboxylate metabolism - Solidesulfovibrio magneticus
KEGG pathway dma00630
Organism: Solidesulfovibrio magneticus (Prokaryotes > Bacteria > Thermodesulfobacteriota > Solidesulfovibrio)
Projected from a reference pathway through KEGG orthologs, so not all of it need apply to this organism.
Class: Metabolism > Carbohydrate metabolism

[Glyoxylate cycle (module M00012, partly present)]
Step 1: Acetyl-CoA + Oxaloacetate <=> Citrate. Citrate + CoA <=> Acetyl-CoA + H2O + Oxaloacetate (R00351, EC 2.3.3.1). Catalysed by citrate synthase: gltA (DMR_15780), DMR_27480.
Step 2: Citrate <=> cis-Aconitate. Citrate <=> cis-Aconitate + H2O (R01325, EC 4.2.1.3). Catalysed by aconitate hydratase: DMR_39020.
Step 3: cis-Aconitate <=> Isocitrate. Isocitrate <=> cis-Aconitate + H2O (R01900, EC 4.2.1.3). Catalysed by aconitate hydratase: DMR_39020.
Step 4: Isocitrate => Glyoxylate. Reaction R00479. No gene is listed for this step.
Step 5: Acetyl-CoA + Glyoxylate <=> (S)-Malate. (S)-Malate + CoA <=> Acetyl-CoA + H2O + Glyoxylate (R00472, EC 2.3.3.9). Catalysed by malate synthase: DMR_26930.
Step 6: (S)-Malate <=> Oxaloacetate. Reaction R00342. No gene is listed for this step.

[Further reactions]
  Glycolate + Oxygen <=> Glyoxylate + Hydrogen peroxide (R00475, EC 1.1.3.15). Catalysed by glycolate dehydrogenase FAD-linked subunit: DMR_20060, DMR_07470, DMR_31060; glycolate dehydrogenase iron-sulfur subunit: DMR_07460, DMR_20050.
  Hydrogen peroxide => Oxygen. 2 Hydrogen peroxide <=> Oxygen + 2 H2O (R00009, EC 1.11.1.6). Catalysed by catalase: katA (DMR_34220).
  Glycine => L-Serine. 5,10-Methylenetetrahydrofolate + Glycine + H2O <=> Tetrahydrofolate + L-Serine (R00945, EC 2.1.2.1). Catalysed by glycine hydroxymethyltransferase: glyA (DMR_39990), glyA (DMR_14920).
  Hydroxypyruvate => D-Glycerate. D-Glycerate + NAD+ <=> Hydroxypyruvate + NADH + H+ (R01388, EC 1.1.1.26). Catalysed by glyoxylate reductase: DMR_06460.
  Glycine => Ammonia. Glycine + Tetrahydrofolate + NAD+ <=> 5,10-Methylenetetrahydrofolate + Ammonia + CO2 + NADH + H+ (R01221, EC 1.4.1.27). Catalysed by glycine cleavage system P protein (glycine dehydrogenase) subunit 1: gcvPA (DMR_31780); glycine cleavage system P protein (glycine dehydrogenase) subunit 2: gcvPB (DMR_31790); dihydrolipoyl dehydrogenase: DMR_31800; glycine cleavage system T protein (aminomethyltransferase): gcvT (DMR_18240); glycine cleavage system H protein: gcvH (DMR_31770).
  Formate <=> CO2. Formate + NAD+ <=> H+ + CO2 + NADH (R00519, EC 1.17.1.9). Catalysed by formate dehydrogenase major subunit: DMR_24460, fdhA (DMR_37460), DMR_15750, DMR_15760, DMR_24450; formate dehydrogenase iron-sulfur subunit: fdhB (DMR_37450), fdhB (DMR_24440), DMR_15740, DMR_12840, DMR_38630.
  Glycolate => Glyoxylate. Glycolate + Acceptor <=> Glyoxylate + Reduced acceptor (R00476, EC 1.1.99.14). Catalysed by glycolate dehydrogenase FAD-linked subunit: DMR_20060, DMR_07470, DMR_31060; glycolate dehydrogenase iron-sulfur subunit: DMR_07460, DMR_20050.
  Glycolate <=> Glyoxylate. Glycolate + NAD+ <=> Glyoxylate + NADH + H+ (R00717, EC 1.1.1.26). Catalysed by glyoxylate reductase: DMR_06460.
  L-Glutamate => L-Glutamine. ATP + L-Glutamate + Ammonia <=> ADP + Orthophosphate + L-Glutamine (R00253, EC 6.3.1.2). Catalysed by glutamine synthetase: glnA (DMR_06110), glnN (DMR_10730).
  Hydroxypyruvate <=> 2-Hydroxy-3-oxopropanoate (R01394, EC 5.3.1.22). Catalysed by hydroxypyruvate isomerase: hyi (DMR_35010).
  D-Glycerate <=> 2-Hydroxy-3-oxopropanoate. D-Glycerate + NAD+ <=> 2-Hydroxy-3-oxopropanoate + NADH + H+ (R01745, EC 1.1.1.60). Catalysed by 2-hydroxy-3-oxopropionate reductase: DMR_35000.
  D-Glycerate <=> 2-Hydroxy-3-oxopropanoate. D-Glycerate + NADP+ <=> 2-Hydroxy-3-oxopropanoate + NADPH + H+ (R01747, EC 1.1.1.60). Catalysed by 2-hydroxy-3-oxopropionate reductase: DMR_35000.
  D-Glycerate => 2-Phospho-D-glycerate. D-Glycerate + ATP <=> 2-Phospho-D-glycerate + ADP (R08572, EC 2.7.1.165). Catalysed by glycerate 2-kinase: ttuD (DMR_28270).
  Acetate => Acetyl-CoA. ATP + Acetate + CoA <=> AMP + Diphosphate + Acetyl-CoA (R00235, EC 6.2.1.1). Catalysed by acetyl-CoA synthetase: acs (DMR_19670), acs (DMR_06660), acsA (DMR_17770).
  N-Formylderivatives => Formate. 10-Formyltetrahydrofolate + H2O <=> Formate + Tetrahydrofolate (R00944, EC 3.5.1.10). Catalysed by formyltetrahydrofolate deformylase: purU (DMR_12050).
  N-Formylderivatives => Formate. L-Formylkynurenine + H2O <=> Formate + L-Kynurenine (R01959, EC 3.5.1.9). Catalysed by arylformamidase: DMR_21530.

[Compounds on the reference map, across all species]
Oxygen; CO2; Ammonia; Pyruvate; Acetyl-CoA; L-Glutamate; 2-Oxoglutarate; Hydrogen peroxide; Acetate; Oxaloacetate; Glycine; Succinate; Glyoxylate; Formate; L-Glutamine; L-Serine; Succinyl-CoA; Propanoyl-CoA; Glycerone phosphate; Butanoyl-CoA; (S)-Malate; Citrate; Glycolate; Hydroxypyruvate; 3-Phospho-D-glycerate; Oxalate; D-Glycerate; Glycolaldehyde; Isocitrate; Oxalyl-CoA; Acetoacetyl-CoA; cis-Aconitate; meso-Tartaric acid; 2-Phospho-D-glycerate; (S)-Methylmalonyl-CoA; Formyl-CoA; Crotonoyl-CoA; Pentanoyl-CoA; (R,R)-Tartaric acid; Dihydroxyfumarate; 2-Phosphoglycolate; 4-Hydroxy-2-oxoglutarate; 2-Hydroxy-3-oxopropanoate; D-Ribulose 1,5-bisphosphate; (R)-Methylmalonyl-CoA; Ethylene glycol; Mesaconate; 3-Ethylmalate; 3-Oxalomalate; 3-Propylmalate; Formyl phosphate; 2-Hydroxy-3-oxoadipate; 2-Hydroxy-3-oxosuccinate; trans-2,3-Epoxysuccinate; (R)-3-Hydroxybutanoyl-CoA; L-threo-3-Methylaspartate; L-Malyl-CoA; L-erythro-3-Methylmalyl-CoA; 2-Methylfumaryl-CoA; N-Formylderivatives; (2S)-Ethylmalonyl-CoA; (2S)-Methylsuccinyl-CoA; (2R)-Ethylmalonyl-CoA; D-Ribulose 1-phosphate

[Modules complete in this genome]
  Glycine cleavage system (M00621)

[Related pathways]
  Glycolysis / Gluconeogenesis; Citrate cycle (TCA cycle); Pentose phosphate pathway; Ascorbate and aldarate metabolism; Fatty acid degradation; Purine metabolism; Alanine, aspartate and glutamate metabolism; Glycine, serine and threonine metabolism; Pyruvate metabolism; Carbon fixation by Calvin cycle; Vitamin B6 metabolism; Nitrogen metabolism
